AGORA2 Erysipelotrichaceae bacterium 6 1 45: Pyruvate metabolism
Organism: Erysipelotrichaceae bacterium 6 1 45
18 reactions and 42 genes.

- Aminoacetaldehyde + H2O + NAD+ <-> Glycine + 2 H+ + NADH in the cytosol. aldehyde dehydrogenase (aminoacetaldehyde, nad[c]) (EC 1.2.1.3), encoded by HMPREF0981_RS18865. MetaNetX MNXR27865.
- Acetaldehyde + CoA + NAD+ <-> Acetyl-CoA + H+ + NADH in the cytosol. acetaldehyde dehydrogenase (acetylating) (EC 1.2.1.10), encoded by HMPREF0981_RS02295. MetaNetX MNXR353.
- Acetyl-CoA + Carboxybiotin-carboxyl-carrier protein -> Holocarboxylase (biotin covalent bound to Lys residue of apoC) + Malonyl-CoA in the cytosol. Acetyl-CoA:carbon-dioxide ligase (ADP-forming) (EC 6.4.1.2), encoded by HMPREF0981_RS11895 and HMPREF0981_RS11900. MetaNetX MNXR48676.
- Acetyl-CoA + CO2 + Reduced ferredoxin <-> CoA + Oxidized ferredoxin + H+ + Pyruvate in the cytosol. Pyruvate-flavodoxin oxidoreductase (EC 1.2.7.-) (EC 1.2.7.1), encoded by HMPREF0981_RS19775. MetaNetX MNXR84837.
- D-lactate + NAD+ <-> H+ + NADH + Pyruvate in the cytosol. D-Lactate Dehydrogenase (EC 1.1.1.28), encoded by HMPREF0981_RS08590. Rhea 16372; KEGG R00704; MetaNetX MNXR101037.
- CoA + Pyruvate -> Acetyl-CoA + Formate in the cytosol. pyruvate formate lyase (EC 2.3.1.54), encoded by (HMPREF0981_RS22440 or HMPREF0981_RS22555 or HMPREF0981_RS09535 or HMPREF0981_RS13050 or HMPREF0981_RS11495 or HMPREF0981_RS00385 or HMPREF0981_RS10305) or (HMPREF0981_RS00390 or HMPREF0981_RS22560 or HMPREF0981_RS09530 or HMPREF0981_RS22445 or HMPREF0981_RS13045 or HMPREF0981_RS10300 or HMPREF0981_RS11500). MetaNetX MNXR4175.
- Acetyl-CoA + phosphate <-> Acetyl phosphate + CoA in the cytosol. phosphotransacetylase (EC 2.3.1.8), encoded by HMPREF0981_RS14905 or HMPREF0981_RS04170 or HMPREF0981_RS09510. MetaNetX MNXR4502.
- Acetate + ATP <-> Acetyl phosphate + ADP in the cytosol. acetate kinase (EC 2.7.2.1), encoded by HMPREF0981_RS07155. MetaNetX MNXR390.
- D-Glyceraldehyde + H+ + NADH <-> Glycerol + NAD+ in the cytosol. alcohol dehydrogenase (glycerol) (EC 1.1.1.1), encoded by HMPREF0981_RS02295 or HMPREF0981_RS14360 or HMPREF0981_RS05620. MetaNetX MNXR68334.
- butanol + NAD+ <-> Butanal + H+ + NADH in the cytosol. alcohol dehydrogenase (butanol) (EC 1.1.1.-), encoded by unknown gene and (HMPREF0981_RS09890 or HMPREF0981_RS15570 or HMPREF0981_RS15935 or HMPREF0981_RS22830 or HMPREF0981_RS06430). MetaNetX MNXR15352.
- glycerone + Phosphoenolpyruvate -> Dihydroxyacetone phosphate + Pyruvate in the cytosol. Dihydroxyacetone phosphotransferase (EC 2.7.1.121), encoded by (HMPREF0981_RS14350 or HMPREF0981_RS13920 or HMPREF0981_RS21660) or (HMPREF0981_RS21665 or HMPREF0981_RS14345 or HMPREF0981_RS13915). MetaNetX MNXR1539.
- 2 Ferricytochrome c + D-lactate -> 2 Ferrocytochrome C + 2 H+ + Pyruvate in the cytosol. D-Lactate dehydrogenase irreversible (EC 1.1.2.4, 1.1.2.5), encoded by HMPREF0981_RS08590. MetaNetX MNXR68632.
- D-lactate + Ubiquinone-8 -> Pyruvate + Ubiquinol-8 in the cytosol. D-lactate dehydrogenase (EC 1.1.2.4), encoded by HMPREF0981_RS08590. MetaNetX MNXR69308.
- Reduced glutathione + methylglyoxal -> (R)-S-lactoylglutathionate(1-) in the cytosol. Lactoylglutathione Lyase (EC 4.4.1.5), encoded by HMPREF0981_RS04630. Rhea 19072; KEGG R02530; MetaNetX MNXR100355.
- 2 Ferricytochrome c + L-lactate -> 2 Ferrocytochrome C + 2 H+ + Pyruvate in the cytosol. L-Lactate dehydrogenase, irreversible, encoded by HMPREF0981_RS20310 or HMPREF0981_RS05495 or HMPREF0981_RS05500.
- L-lactate + Ubiquinone-8 -> Pyruvate + Ubiquinol-8 in the cytosol. L-Lactate dehydrogenase (ubiquinone) (EC 1.1.2.3), encoded by HMPREF0981_RS05500 or HMPREF0981_RS20310 or HMPREF0981_RS05495. MetaNetX MNXR55668.
- L-lactate + Menaquinone 8 -> Menaquinol 8 + Pyruvate in the cytosol. L-Lactate dehydrogenase (menaquinone) (EC 1.1.2.3), encoded by HMPREF0981_RS20310 or HMPREF0981_RS05495 or HMPREF0981_RS05500. MetaNetX MNXR69304.
- L-malate + NADP+ -> CO2 + NADPH + Pyruvate in the cytosol. Malic Enzyme (NADP) (EC 1.1.1.40), encoded by HMPREF0981_RS19555. Rhea 18256; KEGG R00216; MetaNetX MNXR101443.

Genes: HMPREF0981_RS18865, HMPREF0981_RS02295, HMPREF0981_RS11895, HMPREF0981_RS11900, HMPREF0981_RS07155, HMPREF0981_RS14360, HMPREF0981_RS05620, HMPREF0981_RS09890, HMPREF0981_RS15570, HMPREF0981_RS15935, HMPREF0981_RS22830, HMPREF0981_RS06430, HMPREF0981_RS14350, HMPREF0981_RS13920, HMPREF0981_RS21660, HMPREF0981_RS21665, HMPREF0981_RS14345, HMPREF0981_RS13915, HMPREF0981_RS08590, HMPREF0981_RS04630, HMPREF0981_RS20310, HMPREF0981_RS05495, HMPREF0981_RS05500, HMPREF0981_RS19555, HMPREF0981_RS22440, HMPREF0981_RS22555, HMPREF0981_RS09535, HMPREF0981_RS13050, HMPREF0981_RS11495, HMPREF0981_RS00385, HMPREF0981_RS10305, HMPREF0981_RS00390, HMPREF0981_RS22560, HMPREF0981_RS09530, HMPREF0981_RS22445, HMPREF0981_RS13045, HMPREF0981_RS10300, HMPREF0981_RS11500, HMPREF0981_RS19775, HMPREF0981_RS14905, HMPREF0981_RS04170, HMPREF0981_RS09510